Organism: Gluconobacter oxydans 621H. Proteins placed by automatic annotation (unreviewed entries).

Sub-pathway: D-glyceraldehyde 3-phosphate and glycerone phosphate from D-glucose
Step 2 of 4: glucose-6-phosphate isomerase (EC 5.3.1.9). Genes: tal (GOX1704, Q5FQA2)
  alpha-D-glucose 6-phosphate = beta-D-fructose 6-phosphate [RHEA:11816]
Step 4 of 4: fructose-bisphosphate aldolase (EC 4.1.2.13). Genes: GOX0780 (Q5FSU2)
  beta-D-fructose 1,6-bisphosphate = D-glyceraldehyde 3-phosphate + dihydroxyacetone phosphate [RHEA:14729]

Sub-pathway: D-glyceraldehyde 3-phosphate from glycerone phosphate
Step 1 of 1: triose-phosphate isomerase (EC 5.3.1.1). Genes: tpiA (GOX2284, Q5FNN0), GOX2217 (Q5FNU5)
  D-glyceraldehyde 3-phosphate = dihydroxyacetone phosphate [RHEA:18585]

Sub-pathway: pyruvate from D-glyceraldehyde 3-phosphate
Step 5 of 5: pyruvate kinase (EC 2.7.1.40). Genes: GOX2250 (Q5FNR3)
  pyruvate + ATP = phosphoenolpyruvate + ADP + H(+) [RHEA:18157]

Not placed at a step:
Other members. Genes: GOX1540 (Q5FQR4)

Pathway: glycolysis (carbohydrate degradation) in Gluconobacter oxydans 621H.
